# RNA processing > organelle machinery > RNA modification > C-to-U RNA editing > PPR-type RNA editing factor activities > RNA editing factor (MEF25)

Organism: Setaria viridis
Source: MapMan bin assignment (PLAZA 5.0)

Genes assigned to this bin (1):
- LOC117838793 (putative pentatricopeptide repeat-containing protein At3g25060, mitochondrial)

Identifier: 16.11.3.3.4.30
Parent bin: RNA processing > organelle machinery > RNA modification > C-to-U RNA editing > PPR-type RNA editing factor activities
